Type III secretion system in Planctomyces SH-PL14

Genome GCF_001610835.1 (Planctomycetota); 5 of 37 orthologous groups present.

- SctG, Type III secretion system pilotin YscW/InvH/MxiM, SctG/YbaY family (COG3126): VT03_RS28240 (WP_075096104.1, 425 aa)
- SctL, Flagellar biosynthesis/Type III secretion system stator protein FliH/YscL/OrgB/HrpE, SctL family (COG1317): VT03_RS26585 (WP_075095812.1, 216 aa)
- SctN, Flagellar biosynthesis/Type III secretion system ATPase FliI/YscN/InvC/EscN, SctN family (COG1157): VT03_RS26580 (WP_075095811.1, 439 aa)
- SctQ, Flagellar biosynthesis/Type III secretion system protein FliN/YscQ/SpaO/HrcQ, SctQ family (COG1886): VT03_RS26640 (WP_075095822.1, 115 aa)
- YopM, Type III secretion system effector YopM, contains leucine-rich repeats (COG4886): VT03_RS00160 (WP_075091105.1, 252 aa), VT03_RS02395 (WP_075091506.1, 432 aa), VT03_RS03345 (WP_075091680.1, 727 aa), VT03_RS09830 (WP_075092815.1, 279 aa), VT03_RS14130 (WP_156514485.1, 416 aa), VT03_RS16480 (WP_075093988.1, 258 aa), VT03_RS34440 (WP_197489127.1, 314 aa)
Not found in this genome: FlgN (COG3418), MltE (COG0741), LcrH (COG6021), LcrQ (COG6030), SctA (COG6009), SctB (COG6010), SctD (COG6011), SctE (COG5613), SctF (COG6012), SctI (COG6013), SctJ (COG4669), SctK (COG6014), SctO (COG6015), SctP (COG6016), SctR (COG4790), SctS (COG4794), SctT (COG4791), SctU (COG4792), SctV (COG4789), SctW (COG6017), SycN (COG6023), TyeA (COG6024), YlqH (COG2257), YopE (COG6025), YopH (COG5599), YopP (COG6026), YopR (COG6028), YopT (COG6029), YscB (COG6020), YscE (COG6019), YscG (COG6018), YscX (COG6022)
